Polypeptide chain elongation in Sphingobacterium cellulitidis

Class: Protein biosynthesis. Proteins placed by automatic annotation (unreviewed entries).

Other members. Genes: efp (GCM10011516_23850, A0A8H9G0W8)
